D-Amino acid metabolism - Roseovarius pelagicus
KEGG pathway rpel00470
Organism: Roseovarius pelagicus (Prokaryotes > Bacteria > Alphaproteobacteria > Roseovarius)
Genes are placed on KEGG's reference pathway by orthology. The organism may not use every step.
Class: Metabolism > Metabolism of other amino acids

## Hydroxyproline degradation, trans-4-hydroxy-L-proline => 2-oxoglutarate (module M00948, partly present)
1. Hydroxyproline <=> cis-4-Hydroxy-D-proline (R03296, EC 5.1.1.8). Catalysed by 4-hydroxyproline epimerase: N7U68_02735.
2. cis-4-Hydroxy-D-proline => 1-Pyrroline-4-hydroxy-2-carboxylate. Reaction R11428. No gene is listed for this step.
3. 1-Pyrroline-4-hydroxy-2-carboxylate => 2,5-Dioxopentanoate. 1-Pyrroline-4-hydroxy-2-carboxylate + H2O <=> 2,5-Dioxopentanoate + Ammonia (R02280, EC 3.5.4.22). Catalysed by 1-pyrroline-4-hydroxy-2-carboxylate deaminase: N7U68_02740.
4. 2,5-Dioxopentanoate => 2-Oxoglutarate. 2,5-Dioxopentanoate + NADP+ + H2O <=> 2-Oxoglutarate + NADPH + H+ (R00264, EC 1.2.1.26). Catalysed by 2,5-dioxopentanoate dehydrogenase: N7U68_02715.

## Further reactions
  D-Arginine => 5-Guanidino-2-oxopentanoate. D-Arginine + Acceptor + H2O <=> 5-Guanidino-2-oxopentanoate + Ammonia + Reduced acceptor (R11018, EC 1.4.99.6). Catalysed by D-arginine dehydrogenase: N7U68_06615.
  D-Ornithine <=> 5-Amino-2-oxopentanoic acid. D-Ornithine + 2-Oxo acid <=> 5-Amino-2-oxopentanoic acid + D-Amino acid (R02459, EC 2.6.1.21). Catalysed by D-alanine transaminase: N7U68_09715.
  D-Arginine <=> 5-Guanidino-2-oxopentanoate. D-Arginine + 2-Oxo acid <=> 5-Guanidino-2-oxopentanoate + D-Amino acid (R02924, EC 2.6.1.21). Catalysed by D-alanine transaminase: N7U68_09715.
  L-Alanine <=> D-Alanine (R00401, EC 5.1.1.1). Catalysed by alanine racemase: alr (N7U68_02420).
  D-Alanine <=> Pyruvate. D-Alanine + 2-Oxoglutarate <=> Pyruvate + D-Glutamate (R01148, EC 2.6.1.21). Catalysed by D-alanine transaminase: N7U68_09715.
  D-Alanine => D-Alanyl-D-alanine. ATP + 2 D-Alanine <=> ADP + Orthophosphate + D-Alanyl-D-alanine (R01150, EC 6.3.2.4). Catalysed by D-alanine-D-alanine ligase: N7U68_06050.
  D-Alanine <=> Pyruvate. D-Amino acid + Pyruvate <=> 2-Oxo acid + D-Alanine (R01344, EC 2.6.1.21). Catalysed by D-alanine transaminase: N7U68_09715.
  L-Aspartate <=> D-Aspartate (R00491, EC 5.1.1.13). Catalysed by aspartate racemase: N7U68_06835.
  D-Glutamine => D-Glutamate. D-Glutamine + H2O <=> D-Glutamate + Ammonia (R01579, EC 3.5.1.2). Catalysed by glutaminase: N7U68_05555; phosphoribosylformylglycinamidine synthase subunit PurQ / glutaminase: purQ (N7U68_01640).
  D-Glutamate => UDP-N-acetylmuramoyl-L-alanyl-D-glutamate. ATP + UDP-N-acetylmuramoyl-L-alanine + D-Glutamate <=> ADP + Orthophosphate + UDP-N-acetylmuramoyl-L-alanyl-D-glutamate (R02783, EC 6.3.2.9). Catalysed by UDP-N-acetylmuramoylalanine--D-glutamate ligase: murD (N7U68_05915).
  D-Glutamate => N-Acetyl-D-glutamate. D-Glutamate + Acetyl-CoA <=> N-Acetyl-D-glutamate + CoA (R13096, EC 2.3.1.-). Catalysed by D-glutamate N-acetyltransferase: N7U68_09705.
  N-Acetyl-D-glutamate <=> N-Acetyl-L-glutamate (R13097, EC 5.1.1.25). Catalysed by L-Ala-D/L-Glu epimerase / N-acetyl-D-glutamate racemase: N7U68_09710.
  L-Glutamate <=> D-Glutamate (R00260, EC 5.1.1.3). Catalysed by glutamate racemase: N7U68_04555.
  L-Ornithine <=> D-Ornithine (R00672, EC 5.1.1.12). Catalysed by ornithine racemase: N7U68_14105.
  D-Phenylalanine => Phenylpyruvate. D-Phenylalanine + H2O + Quinone <=> Phenylpyruvate + Ammonia + Hydroquinone (R01374, EC 1.4.5.1). Catalysed by D-amino-acid dehydrogenase: N7U68_07755.
  D-Phenylalanine <=> Phenylpyruvate. D-Phenylalanine + 2-Oxoglutarate <=> Phenylpyruvate + D-Glutamate (R01582, EC 2.6.1.21). Catalysed by D-alanine transaminase: N7U68_09715.
  L-Proline <=> D-Proline (R01255, EC 5.1.1.4). Catalysed by proline racemase: N7U68_15930.
  meso-2,6-Diaminoheptanedioate => L-Lysine. meso-2,6-Diaminoheptanedioate <=> L-Lysine + CO2 (R00451, EC 4.1.1.20). Catalysed by diaminopimelate decarboxylase: lysA (N7U68_10650).
  D-Lysine => 6-Amino-2-oxohexanoate. D-Lysine + 2-Oxo acid <=> 6-Amino-2-oxohexanoate + D-Amino acid (R02851, EC 2.6.1.21). Catalysed by D-alanine transaminase: N7U68_09715.

## Compounds on the reference map, across all species
Pyruvate; L-Glutamate; 2-Oxoglutarate; Oxaloacetate; Glycine; L-Alanine; L-Lysine; L-Aspartate; L-Arginine; L-Glutamine; L-Serine; L-Methionine; L-Ornithine; L-Phenylalanine; Acetaldehyde; L-Cysteine; D-Alanine; Putrescine; L-Histidine; L-Proline; Phenylpyruvate; L-Threonine; D-Glutamate; D-Aspartate; 5-Aminopentanoate; 2,5-Dioxopentanoate; D-Ornithine; N-Acetyl-L-glutamate; LL-2,6-Diaminoheptanedioate; meso-2,6-Diaminoheptanedioate; UDP-N-acetylmuramoyl-L-alanyl-D-glutamate; D-Lysine; D-Serine; D-Proline; D-Arginine; D-Cysteine; D-Glutamine; D-Threonine; D-Methionine; D-Alanyl-D-alanine; 5-Amino-2-oxopentanoic acid; Hydroxyproline; 4-Methylthio-2-oxobutanoic acid; Bacitracin; Cadaverine; D-Lombricine; 5-Oxo-D-proline; D-Phenylalanine; N-Phospho-D-lombricine; 6-Amino-2-oxohexanoate; 2-Amino-4-oxopentanoic acid; cis-4-Hydroxy-D-proline; 1-Pyrroline-2-carboxylate; 5-Guanidino-2-oxopentanoate; 5-D-Glutamyl-D-glutamyl-peptide; (2R,4S)-2,4-Diaminopentanoate; O-D-Alanyl-poly(ribitol phosphate); 1-Pyrroline-4-hydroxy-2-carboxylate; D-Alanyl-alanyl-poly(glycerolphosphate); (2R,5S)-2,5-Diaminohexanoate; N-Acetyl-D-phenylalanine; 2-Amino-5-oxohexanoate; Linatine; 2-Oxo-4-hydroxy-5-aminovalerate; Pyrrole-2-carboxylate; D-Histidine; Staphylopine; (2S)-2-Amino-4-{[(1R)-1-carboxy-2-(1H-imidazol-4-yl)ethyl]amino}butanoate; N-Acetyl-D-glutamate

## Related pathways
  Glycolysis / Gluconeogenesis; Citrate cycle (TCA cycle); Alanine, aspartate and glutamate metabolism; Glycine, serine and threonine metabolism; Cysteine and methionine metabolism; Lysine biosynthesis; Lysine degradation; Arginine and proline metabolism; Histidine metabolism; Phenylalanine metabolism; Peptidoglycan biosynthesis; Pyruvate metabolism
